Glucosinolate biosynthesis in Pseudomonas asiatica
Subsystem of 2219225.11 (emmamglass/ProbioticsAndWomensHealth), a genome-scale metabolic model of Pseudomonas asiatica. It holds 7 reactions and 2 genes.
The model file names no subsystems; reactions are grouped by the subsystem or pathway that their identifiers have in BiGG, VMH, KEGG or MetaCyc, so a group may be only a fragment of its pathway.
Gene identifiers with a prefix, such as ppuh:B479_04790, appear to be sequence matches in KEGG and can belong to other species.

1. L-methionine:2-oxo-acid aminotransferase, EC 2.6.1.-, 2.6.1.88
   2-Oxo acid + L-Methionine <=> L-Amino acid + 4-methylthio 2-oxobutyrate  (cytosol)
   Genes: ppuh:B479_04790

2. 2-(2'-methylthio)ethylmalate hydroxymutase, EC 5.4.4.-
   2-(2'-Methylthio)ethylmalate <=> 3-(2'-Methylthio)ethylmalate  (cytosol)
   Genes: ppt:PPS_1574

3. 2-(3'-methylthio)heptylmalate hydroxymutase, EC 5.4.4.-
   2-(7'-Methylthio)heptylmalate <=> 3-(7'-Methylthio)heptylmalate  (cytosol)
   Genes: ppt:PPS_1574

4. 2-(3'-methylthio)butylmalate hydroxymutase, EC 5.4.4.-
   2-(4'-Methylthio)butylmalate <=> 3-(4'-Methylthio)butylmalate  (cytosol)
   Genes: ppt:PPS_1574

5. 2-(3'-methylthio)pentylmalate hydroxymutase, EC 5.4.4.-
   2-(5'-Methylthio)pentylmalate <=> 3-(5'-Methylthio)pentylmalate  (cytosol)
   Genes: ppt:PPS_1574

6. 2-(3'-methylthio)hexylmalate hydroxymutase, EC 5.4.4.-
   2-(6'-Methylthio)hexylmalate <=> 3-(6'-Methylthio)hexylmalate  (cytosol)
   Genes: ppt:PPS_1574

7. 2-(3'-methylthio)propylmalate hydroxymutase, EC 5.4.4.-
   2-(3'-Methylthio)propylmalate <=> 3-(3'-Methylthio)propylmalate  (cytosol)
   Genes: ppt:PPS_1574

Genes: ppuh:B479_04790, ppt:PPS_1574